Acetyl-CoA biosynthesis in Arthrobacter mobilis

Class: Metabolic intermediate biosynthesis. Proteins placed by automatic annotation (unreviewed entries).

Sub-pathway: acetyl-CoA from acetate
Step 1 of 2: acetate kinase (EC 2.7.2.1). Genes: ackA (HGG74_05390, A0A7X6HBD7)
  acetate + ATP = acetyl phosphate + ADP [RHEA:11352]
